Pathway: Aminoacyl-tRNA biosynthesis - Palleronia sp. LCG004
KEGG pathway plcg00970
Organism: Palleronia sp. LCG004 (Prokaryotes > Bacteria > Alphaproteobacteria > Palleronia)
Genes are placed on KEGG's reference pathway by orthology. The organism may not use every step.
Class: Genetic Information Processing > Translation

[Reactions]
- L-Tyrosine => L-Tyrosyl-tRNA(Tyr). ATP + L-Tyrosine + tRNA(Tyr) <=> AMP + Diphosphate + L-Tyrosyl-tRNA(Tyr) (R02918, EC 6.1.1.1). Catalysed by tyrosyl-tRNA synthetase: tyrS (RVY76_08120).
- L-Alanine => L-Alanyl-tRNA. ATP + L-Alanine + tRNA(Ala) <=> AMP + Diphosphate + L-Alanyl-tRNA (R03038, EC 6.1.1.7). Catalysed by alanyl-tRNA synthetase: alaS (RVY76_05535).
- L-Arginine => L-Arginyl-tRNA(Arg). ATP + L-Arginine + tRNA(Arg) <=> AMP + Diphosphate + L-Arginyl-tRNA(Arg) (R03646, EC 6.1.1.19). Catalysed by arginyl-tRNA synthetase: argS (RVY76_05015).
- L-Asparaginyl-tRNA(Asn) => L-Aspartyl-tRNA(Asn). L-Asparaginyl-tRNA(Asn) + L-Glutamate + Orthophosphate + ADP <=> L-Aspartyl-tRNA(Asn) + L-Glutamine + ATP + H2O (R04212, EC 6.3.5.6). Catalysed by aspartyl-tRNA(Asn)/glutamyl-tRNA(Gln) amidotransferase subunit A: RVY76_00705, gatA (RVY76_03520), RVY76_07015, RVY76_16865, RVY76_16905; aspartyl-tRNA(Asn)/glutamyl-tRNA(Gln) amidotransferase subunit B: gatB (RVY76_09585); aspartyl-tRNA(Asn)/glutamyl-tRNA(Gln) amidotransferase subunit C: gatC (RVY76_03515).
- L-Cysteine => L-Cysteinyl-tRNA(Cys). ATP + L-Cysteine + tRNA(Cys) <=> AMP + Diphosphate + L-Cysteinyl-tRNA(Cys) (R03650, EC 6.1.1.16). Catalysed by cysteinyl-tRNA synthetase: cysS (RVY76_07565).
- Glutaminyl-tRNA => L-Glutamyl-tRNA(Gln). Glutaminyl-tRNA + L-Glutamate + Orthophosphate + ADP <=> L-Glutamyl-tRNA(Gln) + L-Glutamine + ATP + H2O (R03905, EC 6.3.5.7). Catalysed by aspartyl-tRNA(Asn)/glutamyl-tRNA(Gln) amidotransferase subunit A: RVY76_00705, gatA, RVY76_07015, RVY76_16865, RVY76_16905; aspartyl-tRNA(Asn)/glutamyl-tRNA(Gln) amidotransferase subunit B: gatB; aspartyl-tRNA(Asn)/glutamyl-tRNA(Gln) amidotransferase subunit C: gatC.
- Glycine => Glycyl-tRNA(Gly). ATP + Glycine + tRNA(Gly) <=> AMP + Diphosphate + Glycyl-tRNA(Gly) (R03654, EC 6.1.1.14). Catalysed by glycyl-tRNA synthetase alpha chain: RVY76_04795; glycyl-tRNA synthetase beta chain: glyS (RVY76_04805).
- L-Histidine => L-Histidyl-tRNA(His). ATP + L-Histidine + tRNA(His) <=> AMP + Diphosphate + L-Histidyl-tRNA(His) (R03655, EC 6.1.1.21). Catalysed by histidyl-tRNA synthetase: hisS (RVY76_10695).
- L-Isoleucine => L-Isoleucyl-tRNA(Ile). ATP + L-Isoleucine + tRNA(Ile) <=> AMP + Diphosphate + L-Isoleucyl-tRNA(Ile) (R03656, EC 6.1.1.5). Catalysed by isoleucyl-tRNA synthetase: ileS (RVY76_02965).
- L-Leucine => L-Leucyl-tRNA. ATP + L-Leucine + tRNA(Leu) <=> AMP + Diphosphate + L-Leucyl-tRNA (R03657, EC 6.1.1.4). Catalysed by leucyl-tRNA synthetase: leuS (RVY76_10855).
- L-Lysine => L-Lysyl-tRNA. ATP + L-Lysine + tRNA(Lys) <=> AMP + Diphosphate + L-Lysyl-tRNA (R03658, EC 6.1.1.6). Catalysed by lysyl-tRNA synthetase, class I: RVY76_06900.
- L-Methionine => L-Methionyl-tRNA. ATP + L-Methionine + tRNA(Met) <=> AMP + Diphosphate + L-Methionyl-tRNA (R03659, EC 6.1.1.10). Catalysed by methionyl-tRNA synthetase: metG (RVY76_09180).
- L-Methionyl-tRNA + 10-Formyltetrahydrofolate <=> Tetrahydrofolate + N-Formylmethionyl-tRNA (R03940, EC 2.1.2.9). Catalysed by methionyl-tRNA formyltransferase: fmt (RVY76_12080).
- L-Phenylalanine => L-Phenylalanyl-tRNA(Phe). ATP + L-Phenylalanine + tRNA(Phe) <=> AMP + Diphosphate + L-Phenylalanyl-tRNA(Phe) (R03660, EC 6.1.1.20). Catalysed by phenylalanyl-tRNA synthetase alpha chain: pheS (RVY76_01385); phenylalanyl-tRNA synthetase beta chain: pheT (RVY76_01370).
- L-Proline => L-Prolyl-tRNA(Pro). ATP + L-Proline + tRNA(Pro) <=> AMP + Diphosphate + L-Prolyl-tRNA(Pro) (R03661, EC 6.1.1.15). Catalysed by prolyl-tRNA synthetase: RVY76_09810.
- L-Serine => L-Seryl-tRNA(Ser). ATP + L-Serine + tRNA(Ser) <=> AMP + Diphosphate + L-Seryl-tRNA(Ser) (R03662, EC 6.1.1.11). Catalysed by seryl-tRNA synthetase: serS (RVY76_07225).
- L-Threonine => L-Threonyl-tRNA(Thr). ATP + L-Threonine + tRNA(Thr) <=> AMP + Diphosphate + L-Threonyl-tRNA(Thr) (R03663, EC 6.1.1.3). Catalysed by threonyl-tRNA synthetase: thrS (RVY76_06110).
- L-Tryptophan => L-Tryptophanyl-tRNA(Trp). ATP + L-Tryptophan + tRNA(Trp) <=> AMP + Diphosphate + L-Tryptophanyl-tRNA(Trp) (R03664, EC 6.1.1.2). Catalysed by tryptophanyl-tRNA synthetase: trpS (RVY76_03820).
- L-Valine => L-Valyl-tRNA(Val). ATP + L-Valine + tRNA(Val) <=> AMP + Diphosphate + L-Valyl-tRNA(Val) (R03665, EC 6.1.1.9). Catalysed by valyl-tRNA synthetase: RVY76_08750.
- L-Aspartate => L-Aspartyl-tRNA(Asp). tRNA(Asp) + L-Aspartate + ATP <=> L-Aspartyl-tRNA(Asp) + Diphosphate + AMP (R05577, EC 6.1.1.12). Catalysed by aspartyl-tRNA synthetase: aspS (RVY76_06485).
- L-Glutamate => L-Glutamyl-tRNA(Glu). tRNA(Glu) + L-Glutamate + ATP <=> L-Glutamyl-tRNA(Glu) + Diphosphate + AMP (R05578, EC 6.1.1.17). Catalysed by glutamyl-tRNA synthetase: gltX (RVY76_03560), gltX (RVY76_08150).
- L-Serine => L-Seryl-tRNA(Sec). ATP + L-Serine + tRNA(Sec) <=> AMP + Diphosphate + L-Seryl-tRNA(Sec) (R08218, EC 6.1.1.11). Catalysed by seryl-tRNA synthetase: serS.

[Other genes on the map]
- RVY76_01890: tRNA-Asn [K14220]
- RVY76_05715: tRNA-Tyr [K14236]
